A KEGG organism pathway
Organism: Halobellus limi (Prokaryotes > Archaea > Methanobacteriota > Halobellus)
The steps and any description are KEGG's general ones. This genome's genes are matched to them by orthology.

## Reaction sequence 1
Step 1: 3-Methyl-2-oxobutanoic acid => 2-Dehydropantoate. 5,10-Methylenetetrahydrofolate + 3-Methyl-2-oxobutanoic acid + H2O <=> Tetrahydrofolate + 2-Dehydropantoate (R01226, EC 2.1.2.11). Catalysed by 3-methyl-2-oxobutanoate hydroxymethyltransferase: panB (DV707_14210).
Step 2: 2-Dehydropantoate <=> (R)-Pantoate. (R)-Pantoate + NADP+ <=> 2-Dehydropantoate + NADPH + H+ (R02472, EC 1.1.1.169). Catalysed by 2-dehydropantoate 2-reductase: DV707_14205.
Step 3: (R)-Pantoate => (R)-4-Phosphopantoate. ATP + (R)-Pantoate <=> ADP + (R)-4-Phosphopantoate (R09378, EC 2.7.1.169). Catalysed by pantoate kinase: DV707_12675.
Step 4: (R)-4-Phosphopantoate => D-4'-Phosphopantothenate. ATP + (R)-4-Phosphopantoate + beta-Alanine <=> AMP + Diphosphate + D-4'-Phosphopantothenate (R09379, EC 6.3.2.36). Catalysed by 4-phosphopantoate---beta-alanine ligase: DV707_12670.
Step 5: D-4'-Phosphopantothenate => (R)-4'-Phosphopantothenoyl-L-cysteine. CTP + D-4'-Phosphopantothenate + L-Cysteine <=> CMP + Diphosphate + (R)-4'-Phosphopantothenoyl-L-cysteine (R04231, EC 6.3.2.5). Catalysed by phosphopantothenoylcysteine decarboxylase / phosphopantothenate---cysteine ligase: coaBC (DV707_12305).
Step 6: (R)-4'-Phosphopantothenoyl-L-cysteine => Pantetheine 4'-phosphate. (R)-4'-Phosphopantothenoyl-L-cysteine <=> Pantetheine 4'-phosphate + CO2 (R03269, EC 4.1.1.36). Catalysed by phosphopantothenoylcysteine decarboxylase / phosphopantothenate---cysteine ligase: coaBC.
Step 7: Pantetheine 4'-phosphate <=> Dephospho-CoA. ATP + Pantetheine 4'-phosphate <=> Diphosphate + Dephospho-CoA (R03035, EC 2.7.7.3). Catalysed by pantetheine-phosphate adenylyltransferase: DV707_06970.
Step 8: Dephospho-CoA => CoA. GTP + Dephospho-CoA <=> GDP + CoA (R12608, EC 2.7.1.237). Catalysed by GTP-dependent dephospho-CoA kinase: DV707_13770.

## Reaction sequence 2 (genes listed for only part of it)
Step 1: L-Valine <=> 3-Methyl-2-oxobutanoic acid. L-Valine + 2-Oxoglutarate <=> 3-Methyl-2-oxobutanoic acid + L-Glutamate (R01214, EC 2.6.1.42). Catalysed by branched-chain amino acid aminotransferase: DV707_02590, DV707_13445.
Step 2: 3-Methyl-2-oxobutanoic acid => 2-Dehydropantoate. Reaction R01226 (panB), as in step 1 of reaction sequence 1.
Step 3: 2-Dehydropantoate <=> (R)-Pantoate. Reaction R02472 (DV707_14205), as in step 2 of reaction sequence 1.
Step 4: New starting compound: L-Aspartate => beta-Alanine. L-Aspartate <=> beta-Alanine + CO2 (R00489, EC 4.1.1.11). Catalysed by tyrosine decarboxylase / aspartate 1-decarboxylase: mfnA (DV707_11510).
Step 5: (R)-Pantoate + beta-Alanine => Pantothenate. Reaction R02473. No gene is listed for this step.

## Further reactions
3-Aminopropanal => beta-Alanine. 3-Aminopropanal + NAD+ + H2O <=> beta-Alanine + NADH + H+ (R00904, EC 1.2.1.3). Catalysed by aldehyde dehydrogenase (NAD+): DV707_09170, DV707_09485, DV707_14055, DV707_16300.
Pyruvate => (S)-2-Acetolactate. (S)-2-Acetolactate + CO2 <=> 2 Pyruvate (R00226, EC 2.2.1.6). Catalysed by acetolactate synthase I/II/III large subunit: ilvB (DV707_04560), DV707_09380, DV707_09440, DV707_13995; acetolactate synthase I/III small subunit: DV707_04555.
(S)-2-Acetolactate => (R)-2,3-Dihydroxy-3-methylbutanoate. (R)-2,3-Dihydroxy-3-methylbutanoate + NADP+ <=> (S)-2-Acetolactate + NADPH + H+ (R04439, EC 1.1.1.86). Catalysed by ketol-acid reductoisomerase: DV707_04550.
(R)-2,3-Dihydroxy-3-methylbutanoate => 3-Methyl-2-oxobutanoic acid. (R)-2,3-Dihydroxy-3-methylbutanoate <=> 3-Methyl-2-oxobutanoic acid + H2O (R04441, EC 4.2.1.9). Catalysed by dihydroxy-acid dehydratase: ilvD (DV707_05190).

Name of this pathway: Pantothenate and CoA biosynthesis - Halobellus limi
KEGG pathway hlm00770
Class: Metabolism > Metabolism of cofactors and vitamins

## Modules complete in this genome
Valine/isoleucine biosynthesis, pyruvate => valine / 2-oxobutanoate => isoleucine (M00019)
Coenzyme A biosynthesis, archaea, 2-oxoisovalerate => 4-phosphopantoate => CoA (M00914)
